IMP biosynthesis via de novo pathway in Sphingobium vermicomposti

Class: Purine metabolism. Proteins placed by automatic annotation (unreviewed entries).

Sub-pathway: IMP from 5-formamido-1-(5-phospho-D-ribosyl)imidazole-4-carboxamide
Step 1 of 1: IMP cyclohydrolase (EC 3.5.4.10); phosphoribosylaminoimidazolecarboxamide formyltransferase (EC 2.1.2.3). Genes: purH (FHS54_002651, A0A846M6Z0)
  IMP + H2O = 5-formamido-1-(5-phospho-D-ribosyl)imidazole-4-carboxamide [RHEA:18445]
  (6R)-10-formyltetrahydrofolate + 5-amino-1-(5-phospho-beta-D-ribosyl)imidazole-4-carboxamide = 5-formamido-1-(5-phospho-D-ribosyl)imidazole-4-carboxamide + (6S)-5,6,7,8-tetrahydrofolate [RHEA:22192]

Sub-pathway: N(1)-(5-phospho-D-ribosyl)glycinamide from 5-phospho-alpha-D-ribose 1-diphosphate
Step 1 of 2: amidophosphoribosyltransferase (EC 2.4.2.14). Genes: purF (FHS54_001372, A0A846MGX3)
  5-phospho-beta-D-ribosylamine + L-glutamate + diphosphate = 5-phospho-alpha-D-ribose 1-diphosphate + L-glutamine + H2O [RHEA:14905]
Step 2 of 2: phosphoribosylamine--glycine ligase (EC 6.3.4.13). Genes: purD (FHS54_000814, A0A846MDK6)
  5-phospho-beta-D-ribosylamine + glycine + ATP = N(1)-(5-phospho-beta-D-ribosyl)glycinamide + ADP + phosphate + H(+) [RHEA:17453]

Sub-pathway: N(2)-formyl-N(1)-(5-phospho-D-ribosyl)glycinamide from N(1)-(5-phospho-D-ribosyl)glycinamide (10-formyl THF route)
Step 1 of 1: phosphoribosylglycinamide formyltransferase 1 (EC 2.1.2.2). Genes: purN (FHS54_002336, A0A846M549)
  N(1)-(5-phospho-beta-D-ribosyl)glycinamide + (6R)-10-formyltetrahydrofolate = N(2)-formyl-N(1)-(5-phospho-beta-D-ribosyl)glycinamide + (6S)-5,6,7,8-tetrahydrofolate + H(+) [RHEA:15053]

Sub-pathway: 5-amino-1-(5-phospho-D-ribosyl)imidazole from N(2)-formyl-N(1)-(5-phospho-D-ribosyl)glycinamide
Step 1 of 2: phosphoribosylformylglycinamidine synthase (EC 6.3.5.3). Genes: purL (FHS54_001093, A0A846M1U2), purS (FHS54_001883, A0A846M3Y3)
  N(2)-formyl-N(1)-(5-phospho-beta-D-ribosyl)glycinamide + L-glutamine + ATP + H2O = 2-formamido-N(1)-(5-O-phospho-beta-D-ribosyl)acetamidine + L-glutamate + ADP + phosphate + H(+) [RHEA:17129]
Step 1 of 2: phosphoribosylformylglycinamidine synthase (EC 6.3.5.3); glutaminase (EC 3.5.1.2). Genes: purQ (FHS54_001884, A0A846M6X1)
  N(2)-formyl-N(1)-(5-phospho-beta-D-ribosyl)glycinamide + L-glutamine + ATP + H2O = 2-formamido-N(1)-(5-O-phospho-beta-D-ribosyl)acetamidine + L-glutamate + ADP + phosphate + H(+) [RHEA:17129]
  L-glutamine + H2O = L-glutamate + NH4(+) [RHEA:15889]
Step 2 of 2: phosphoribosylformylglycinamidine cyclo-ligase (EC 6.3.3.1). Genes: purM (FHS54_002335, A0A846MHI2)
  2-formamido-N(1)-(5-O-phospho-beta-D-ribosyl)acetamidine + ATP = 5-amino-1-(5-phospho-beta-D-ribosyl)imidazole + ADP + phosphate + H(+) [RHEA:23032]

Sub-pathway: 5-amino-1-(5-phospho-D-ribosyl)imidazole-4-carboxylate from 5-amino-1-(5-phospho-D-ribosyl)imidazole (N5-CAIR route)
Step 1 of 2: 5-(carboxyamino)imidazole ribonucleotide synthase (EC 6.3.4.18). Genes: purK (FHS54_001818, A0A846M4L3)
  5-amino-1-(5-phospho-beta-D-ribosyl)imidazole + hydrogencarbonate + ATP = 5-carboxyamino-1-(5-phospho-D-ribosyl)imidazole + ADP + phosphate + 2 H(+) [RHEA:19317]
Step 2 of 2: 5-(carboxyamino)imidazole ribonucleotide mutase (EC 5.4.99.18). Genes: purE (FHS54_001819, A0A846M5R0)
  5-carboxyamino-1-(5-phospho-D-ribosyl)imidazole + H(+) = 5-amino-1-(5-phospho-D-ribosyl)imidazole-4-carboxylate [RHEA:13193]

Sub-pathway: 5-amino-1-(5-phospho-D-ribosyl)imidazole-4-carboxamide from 5-amino-1-(5-phospho-D-ribosyl)imidazole-4-carboxylate
Step 1 of 2: phosphoribosylaminoimidazolesuccinocarboxamide synthase (EC 6.3.2.6). Genes: purC (FHS54_001882, A0A846MH91)
  5-amino-1-(5-phospho-D-ribosyl)imidazole-4-carboxylate + L-aspartate + ATP = (2S)-2-[5-amino-1-(5-phospho-beta-D-ribosyl)imidazole-4-carboxamido]succinate + ADP + phosphate + 2 H(+) [RHEA:22628]
Step 2 of 2: adenylosuccinate lyase (EC 4.3.2.2). Genes: FHS54_002064 (A0A846MG69)
  (2S)-2-[5-amino-1-(5-phospho-beta-D-ribosyl)imidazole-4-carboxamido]succinate = 5-amino-1-(5-phospho-beta-D-ribosyl)imidazole-4-carboxamide + fumarate [RHEA:23920]
  N(6)-(1,2-dicarboxyethyl)-AMP = fumarate + AMP [RHEA:16853]

Sub-pathway: formate from 10-formyl-5,6,7,8-tetrahydrofolate
Step 1 of 1: formyltetrahydrofolate deformylase (EC 3.5.1.10). Genes: purU (FHS54_001208, A0A846M2U6), purU (FHS54_001636, A0A846M7K0)
  (6R)-10-formyltetrahydrofolate + H2O = (6S)-5,6,7,8-tetrahydrofolate + formate + H(+) [RHEA:19833]
